ADP-L-glycero-beta-D-manno-heptose biosynthesis in Caballeronia sordidicola

Class: Nucleotide-sugar biosynthesis. Proteins placed by automatic annotation (unreviewed entries).

Sub-pathway: ADP-L-glycero-beta-D-manno-heptose from D-glycero-beta-D-manno-heptose 7-phosphate
Step 4 of 4: ADP-glyceromanno-heptose 6-epimerase (EC 5.1.3.20). Genes: hldD (AWB64_02924, A0A158GJG9), hldD (BSU04_27735, A0A226WWR7), hldD (PAMC26510_18380, A0A242MPJ1)
  ADP-D-glycero-beta-D-manno-heptose = ADP-L-glycero-beta-D-manno-heptose [RHEA:17577]
